MapMan bin: Photosynthesis > calvin cycle > triosephosphate isomerase
Species: Spirodela polyrhiza
Database: MapMan bin assignment (MapMan store resource 545)
Identifier: 1.2.4
Parent bin: Photosynthesis > calvin cycle

Genes assigned to this bin (1):
- spipo11g0043100
